Carbohydrate metabolism > starch metabolism > degradation > hydrolysis and phosphorolysis > starch-debranching activities > isoamylase (ISA3)
Solanum lycopersicum, MapMan bin assignment (MapMan store resource 539)

Identifier: 3.2.3.3.2.1
Parent bin: Carbohydrate metabolism > starch metabolism > degradation > hydrolysis and phosphorolysis > starch-debranching activities

Genes assigned to this bin (1):
- Solyc06g009220
